Metabolic network seed_Seed192222_1 of Campylobacter jejuni subsp. jejuni serotype O:2 (strain ATCC 700819 / NCTC 11168): one group of reactions.

- 2-Octaprenyl-3-methyl-6-methoxy-1,4-benzoquinone ,NADPH2:oxygen oxidoreductase (rxn04139): NADPH + 2-methoxy-5-methyl-6-all-trans-octaprenyl-1,4-benzoquinone + O2 => 3-demethylubiquinol-8 + NADP(+) + H2O [cytoplasm]
- R04987 (rxn03394): 2-all-trans-octaprenylphenol + NADPH + H(+) + O2 => 3-(all-trans-octaprenyl)benzene-1,2-diol + NADP(+) + H2O [cytoplasm]

Group: Oxidoreductases: acting on paired donors, with incorporation or reduction of molecular oxygen. The oxygen incorporated need not be derived from O2 (EC 1.14)
